LPS core biosynthesis in Geodermatophilus tzadiensis

Class: Bacterial outer membrane biogenesis. Proteins placed by automatic annotation (unreviewed entries).

Member: D-glycero-beta-D-manno-heptose 1-phosphate adenylyltransferase (EC 2.7.7.70). Genes: LY71_11074 (A0A2T0TR89)
  D-glycero-beta-D-manno-heptose 1-phosphate + ATP + H(+) = ADP-D-glycero-beta-D-manno-heptose + diphosphate [RHEA:27465]
